Glycogen biosynthesis in Actinoplanes octamycinicus

Class: Glycan biosynthesis. Proteins placed by automatic annotation (unreviewed entries).

Member: glucose-1-phosphate adenylyltransferase (EC 2.7.7.27). Genes: glgC (BJY16_007748, A0A7W7MBM9)
  alpha-D-glucose 1-phosphate + ATP + H(+) = ADP-alpha-D-glucose + diphosphate [RHEA:12120]
Member: maltokinase (EC 2.7.1.175). Genes: BJY16_008035 (A0A7W7H5X3)
  D-maltose + ATP = alpha-maltose 1-phosphate + ADP + H(+) [RHEA:31915]
Other members. Genes: glgB (BJY16_008036, A0A7W7H6K3)
